# Phosphotransferase system (PTS) - Streptomyces viridifaciens
KEGG pathway svr02060
Organism: Streptomyces viridifaciens (Prokaryotes > Bacteria > Actinomycetota > Streptomyces)
The steps and any description are KEGG's general ones. This genome's genes are matched to them by orthology.
Class: Environmental Information Processing > Membrane transport

Interactions and regulation (reference wiring, genes placed by orthology)
Key: -> activation, -| inhibition, => induced expression, =| repressed expression, --- binding, -+- dissociation, ..> indirect effect, -/- lost interaction, ... state change.
ptsP -> CP971_10350 [ptsH] (phosphorylation)
CP971_10350 [ptsH] -> CP971_04475 [crr]; CP971_21245 [nagE]/CP971_21250 [nagE]; CP971_32345 [scrA] (phosphorylation)
CP971_04475 [crr] is linked to D-Glucose 6-phosphate (relation type not given)
CP971_21245 [nagE]/CP971_21250 [nagE] is linked to N-Acetyl-D-glucosamine 6-phosphate (relation type not given)
CP971_04475 [crr] is linked to Maltose 6'-phosphate/D-Glucose 6-phosphate (relation type not given)
CP971_32345 [scrA] is linked to Sucrose 6-phosphate (relation type not given)
CP971_04475 [crr] is linked to Arbutin 6-phosphate/Salicin 6-phosphate/6-Phospho-beta-D-glucosyl-(1,4)-D-glucose (relation type not given)
CP971_04475 [crr] is linked to N-Acetylmuramic acid 6-phosphate (relation type not given)
CP971_04475 [crr] is linked to alpha,alpha'-Trehalose 6-phosphate (relation type not given)
D-Glucose is linked to CP971_04475 [crr] (relation type not given)
N-Acetyl-D-glucosamine is linked to CP971_21245 [nagE]/CP971_21250 [nagE] (relation type not given)
Maltose/D-Glucose is linked to CP971_04475 [crr] (relation type not given)
Sucrose is linked to CP971_32345 [scrA] (relation type not given)
Arbutin/Salicin/Cellobiose is linked to CP971_04475 [crr] (relation type not given)
alpha,alpha-Trehalose is linked to CP971_04475 [crr] (relation type not given)
N-Acetylmuramate is linked to CP971_04475 [crr] (relation type not given)

Genes
ptsP (CP971_04480): phosphoenolpyruvate--protein phosphotransferase [K08483; EC 2.7.3.9]
CP971_10350: HPr family phosphocarrier protein [K02784]
CP971_04475: PTS glucose transporter subunit IIA [K02777; EC 2.7.1.-]
CP971_21245: PTS lactose transporter subunit IIC [K02804; EC 2.7.1.193]
CP971_21250: PTS lactose transporter subunit IIC [K02804; EC 2.7.1.193]
CP971_32345: PTS alpha-glucoside transporter subunit IIA [K02810; EC 2.7.1.211]
